Aminoacyl-tRNA synthetases in Hirschia baltica ATCC 49814

Genome GCF_000023785.1 (Alphaproteobacteria); 22 of 26 orthologous groups present.

- AlaS, Alanyl-tRNA synthetase (COG0013; EC 6.1.1.7): HBAL_RS01285 (WP_012778119.1, 897 aa)
  tRNA(Ala) + L-alanine + ATP = L-alanyl-tRNA(Ala) + AMP + diphosphate
- ArgS, Arginyl-tRNA synthetase (COG0018; EC 6.1.1.19): HBAL_RS05255 (WP_015826892.1, 610 aa)
  tRNA(Arg) + L-arginine + ATP = L-arginyl-tRNA(Arg) + AMP + diphosphate
- AspS, Aspartyl-tRNA synthetase (COG0173; EC 6.1.1.12): HBAL_RS09580 (WP_015827744.1, 605 aa)
  tRNA(Asp) + L-aspartate + ATP = L-aspartyl-tRNA(Asp) + AMP + diphosphate
- CysS, Cysteinyl-tRNA synthetase (COG0215; EC 6.1.1.16): HBAL_RS11980 (WP_015828208.1, 461 aa)
  tRNA(Cys) + L-cysteine + ATP = L-cysteinyl-tRNA(Cys) + AMP + diphosphate
- GatA, Asp-tRNAAsn/Glu-tRNAGln amidotransferase A subunit or related amidase (COG0154; EC 6.3.5.7): HBAL_RS09935 (WP_015827814.1, 492 aa)
  L-glutamyl-tRNA(Gln) + L-glutamine + ATP + H2O = L-glutaminyl-tRNA(Gln) + L-glutamate + ADP + phosphate + H(+)
- GatB, Asp-tRNAAsn/Glu-tRNAGln amidotransferase B subunit (COG0064): HBAL_RS09920 (WP_015827811.1, 506 aa)
- GatC, Asp-tRNAAsn/Glu-tRNAGln amidotransferase C subunit (COG0721): HBAL_RS09945 (WP_015827816.1, 95 aa)
- GlyS, Glycyl-tRNA synthetase beta subunit (COG0751; EC 6.1.1.14): HBAL_RS05630 (WP_015826968.1, 722 aa)
  tRNA(Gly) + glycine + ATP = glycyl-tRNA(Gly) + AMP + diphosphate
- GlyQ, Glycyl-tRNA synthetase alpha subunit (COG0752; EC 6.1.1.14): HBAL_RS05625 (WP_015826967.1, 301 aa)
  tRNA(Gly) + glycine + ATP = glycyl-tRNA(Gly) + AMP + diphosphate
- HisS, Histidyl-tRNA synthetase (COG0124; EC 6.1.1.21): HBAL_RS04790 (WP_015826799.1, 503 aa)
  tRNA(His) + L-histidine + ATP = L-histidyl-tRNA(His) + AMP + diphosphate + H(+)
- IleS, Isoleucyl-tRNA synthetase (COG0060; EC 6.1.1.5): HBAL_RS04920 (WP_015826826.1, 989 aa)
  tRNA(Ile) + L-isoleucine + ATP = L-isoleucyl-tRNA(Ile) + AMP + diphosphate
- LeuS, Leucyl-tRNA synthetase (COG0495; EC 6.1.1.4): HBAL_RS00035 (WP_012777867.1, 860 aa)
  tRNA(Leu) + L-leucine + ATP = L-leucyl-tRNA(Leu) + AMP + diphosphate
- LysS, Lysyl-tRNA synthetase (class I) (COG1384; EC 6.1.1.6): HBAL_RS01625 (WP_012778185.1, 539 aa)
  tRNA(Lys) + L-lysine + ATP = L-lysyl-tRNA(Lys) + AMP + diphosphate
- MetG, Methionyl-tRNA synthetase (COG0143; EC 6.1.1.10): HBAL_RS10600 (WP_015827942.1, 570 aa)
  tRNA(Met) + L-methionine + ATP = L-methionyl-tRNA(Met) + AMP + diphosphate
- PheS, Phenylalanyl-tRNA synthetase alpha subunit (COG0016; EC 6.1.1.20): HBAL_RS00265 (WP_012777912.1, 361 aa)
  tRNA(Phe) + L-phenylalanine + ATP = L-phenylalanyl-tRNA(Phe) + AMP + diphosphate + H(+)
- PheT, Phenylalanyl-tRNA synthetase beta subunit (COG0072; EC 6.1.1.20): HBAL_RS00255 (WP_012777910.1, 803 aa)
  tRNA(Phe) + L-phenylalanine + ATP = L-phenylalanyl-tRNA(Phe) + AMP + diphosphate + H(+)
- ProS, Prolyl-tRNA synthetase (COG0442; EC 6.1.1.15): HBAL_RS08625 (WP_015827559.1, 441 aa)
  tRNA(Pro) + L-proline + ATP = L-prolyl-tRNA(Pro) + AMP + diphosphate
- SerS, Seryl-tRNA synthetase (COG0172; EC 6.1.1.11): HBAL_RS07005 (WP_015827242.1, 437 aa)
  (1) tRNA(Ser) + L-serine + ATP = L-seryl-tRNA(Ser) + AMP + diphosphate + H(+). (2) tRNA(Sec) + L-serine + ATP = L-seryl-tRNA(Sec) + AMP + diphosphate + H(+)
- TrpS, Tryptophanyl-tRNA synthetase (COG0180; EC 6.1.1.2): HBAL_RS15565 (WP_015828913.1, 343 aa)
  tRNA(Trp) + L-tryptophan + ATP = L-tryptophyl-tRNA(Trp) + AMP + diphosphate + H(+)
- TyrS, Tyrosyl-tRNA synthetase (COG0162; EC 6.1.1.1): HBAL_RS07190 (WP_015827278.1, 421 aa)
  tRNA(Tyr) + L-tyrosine + ATP = L-tyrosyl-tRNA(Tyr) + AMP + diphosphate + H(+)
- ThrS, Threonyl-tRNA synthetase (COG0441; EC 6.1.1.3): HBAL_RS11930 (WP_015828197.1, 654 aa)
  tRNA(Thr) + L-threonine + ATP = L-threonyl-tRNA(Thr) + AMP + diphosphate + H(+)
- ValS, Valyl-tRNA synthetase (COG0525; EC 6.1.1.9): HBAL_RS06645 (WP_015827171.1, 1032 aa)
  tRNA(Val) + L-valine + ATP = L-valyl-tRNA(Val) + AMP + diphosphate
Not found in this genome: AsnS (COG0017), GRS1 (COG0423), LysU (COG1190), SepRS (COG2024)
